EMBL GEMs Streptomyces viridochromogenes DSM 40736: Aromatic Acid Breakdown
Organism: Streptomyces viridochromogenes DSM 40736
3 reactions and 3 genes.
The model file names no subsystems; reactions are grouped by the subsystem or pathway that their identifiers have in BiGG, VMH, KEGG or MetaCyc, so a group may be only a fragment of its pathway.

1. HPA permease (3HOXPACt2pp)
   H+ [periplasm] + 3 Hydroxyphenylacetic acid [periplasm] => H+ [cytosol] + 3 Hydroxyphenylacetic acid [cytosol]
   Genes: WP_003994444.1 or WP_003994767.1

2. HPA monooxygenase (3HPAOX), EC 1.14.14.9
   H+ + NADH + O2 + 3 Hydroxyphenylacetic acid => H2O + NAD+ + 3-4-Dihydroxyphenylacetate  (cytosol)

3. Phenylacetic acid transport via outer membrane porin (PACt1)
   Phenylacetic acid [extracellular space] <=> Phenylacetic acid [periplasm]
   Genes: WP_039932695.1

Genes: WP_003994444.1, WP_003994767.1, WP_039932695.1